Pathway: Carbon fixation pathways in prokaryotes - Thermotoga maritima MSB8
KEGG pathway tma00720
Organism: Thermotoga maritima MSB8 (Prokaryotes > Bacteria > Thermotogota > Thermotoga)
Genes are placed on KEGG's reference pathway by orthology. The organism may not use every step.
Class: Metabolism > Energy metabolism

## Phosphate acetyltransferase-acetate kinase pathway, acetyl-CoA => acetate (module M00579, complete in this genome)
(1) Acetyl-CoA <=> Acetyl phosphate. Acetyl-CoA + Orthophosphate <=> CoA + Acetyl phosphate (R00230, EC 2.3.1.8). Catalysed by phosphate acetyltransferase: TM1130; putative phosphotransacetylase: TM0375.
(2) Acetyl phosphate <=> Acetate. ATP + Acetate <=> ADP + Acetyl phosphate (R00315, EC 2.7.2.1). Catalysed by acetate kinase: TM0274.

## Further reactions
Fumarate <=> (S)-Malate. (S)-Malate <=> Fumarate + H2O (R01082, EC 4.2.1.2). Catalysed by fumarate hydratase subunit alpha: TM0540; fumarate hydratase subunit beta: TM0541.
Acetyl-CoA => Pyruvate. 2 Reduced ferredoxin + Acetyl-CoA + CO2 + 2 H+ <=> 2 Oxidized ferredoxin + Pyruvate + CoA (R01196, EC 1.2.7.1, 1.2.7.11). Catalysed by pyruvate ferredoxin oxidoreductase alpha subunit: TM0017; pyruvate ferredoxin oxidoreductase beta subunit: TM0018; pyruvate ferredoxin oxidoreductase delta subunit: TM0016; pyruvate ferredoxin oxidoreductase gamma subunit: TM0015; 2-oxoglutarate/2-oxoacid ferredoxin oxidoreductase subunit alpha: TM0878, TM1164, TM1759; 2-oxoglutarate/2-oxoacid ferredoxin oxidoreductase subunit beta: TM0405, TM1165.
Pyruvate => Phosphoenolpyruvate. ATP + Pyruvate + Orthophosphate <=> AMP + Phosphoenolpyruvate + Diphosphate (R00206, EC 2.7.9.1). Catalysed by pyruvate, orthophosphate dikinase: TM0272.
Succinyl-CoA => 2-Oxoglutarate. 2 Reduced ferredoxin + Succinyl-CoA + CO2 + 2 H+ <=> 2 Oxidized ferredoxin + 2-Oxoglutarate + CoA (R01197, EC 1.2.7.11, 1.2.7.3). Catalysed by 2-oxoglutarate/2-oxoacid ferredoxin oxidoreductase subunit alpha: TM0878, TM1164, TM1759; 2-oxoglutarate/2-oxoacid ferredoxin oxidoreductase subunit beta: TM0405, TM1165; 2-oxoglutarate ferredoxin oxidoreductase subunit delta: TM0879, TM1758; 2-oxoglutarate ferredoxin oxidoreductase subunit gamma: TM0406.
2-Oxoglutarate => Isocitrate. Isocitrate + NADP+ <=> 2-Oxoglutarate + CO2 + NADPH + H+ (R00267, EC 1.1.1.42). Catalysed by isocitrate dehydrogenase: TM1148.
CO2 => CO. CO + H2O + 2 Oxidized ferredoxin <=> CO2 + 2 Reduced ferredoxin + 2 H+ (R07157, EC 1.2.7.4). Catalysed by anaerobic carbon-monoxide dehydrogenase iron sulfur subunit: TM0396.
Formate + Tetrahydrofolate => 10-Formyltetrahydrofolate. Tetrahydrofolate + Formate + ATP <=> ADP + Orthophosphate + 10-Formyltetrahydrofolate (R00943, EC 6.3.4.3). Catalysed by formate--tetrahydrofolate ligase: TM1766.
10-Formyltetrahydrofolate => 5,10-Methenyltetrahydrofolate. 5,10-Methenyltetrahydrofolate + H2O <=> 10-Formyltetrahydrofolate + H+ (R01655, EC 3.5.4.9). Catalysed by methylenetetrahydrofolate dehydrogenase (NADP+) / methenyltetrahydrofolate cyclohydrolase: TM1767.
5,10-Methenyltetrahydrofolate => 5,10-Methylenetetrahydrofolate. 5,10-Methylenetetrahydrofolate + NADP+ <=> 5,10-Methenyltetrahydrofolate + NADPH (R01220, EC 1.5.1.5). Catalysed by methylenetetrahydrofolate dehydrogenase (NADP+) / methenyltetrahydrofolate cyclohydrolase: TM1767.

## Modules complete in this genome
Phosphate acetyltransferase-acetate kinase pathway, acetyl-CoA => acetate (M00579)
